Streptomycin biosynthesis - Saxibacter everestensis
KEGG pathway sevr00521
Organism: Saxibacter everestensis (Prokaryotes > Bacteria > Actinomycetota > Saxibacter)
Genes are placed on KEGG's reference pathway by orthology. The organism may not use every step.
Class: Metabolism > Biosynthesis of other secondary metabolites

[Reactions]
D-Glucose 1-phosphate <=> D-Glucose 6-phosphate (R08639, EC 5.4.2.2). Catalysed by phosphoglucomutase: pgm (LWF01_14200).
D-Glucose 6-phosphate <=> 1D-myo-Inositol 3-phosphate (R07324, EC 5.5.1.4). Catalysed by myo-inositol-1-phosphate synthase: LWF01_11465.
myo-Inositol => 2,4,6/3,5-Pentahydroxycyclohexanone. myo-Inositol + NAD+ <=> 2,4,6/3,5-Pentahydroxycyclohexanone + NADH + H+ (R01183, EC 1.1.1.18). Catalysed by myo-inositol 2-dehydrogenase / D-chiro-inositol 1-dehydrogenase: LWF01_12995, LWF01_16835.
D-Glucose => D-Glucose 6-phosphate. ATP + D-Glucose <=> ADP + D-Glucose 6-phosphate (R00299, EC 2.7.1.2). Catalysed by glucokinase: LWF01_07075, LWF01_07080, LWF01_15340.
